EMBL GEMs Amorphus coralli DSM 19760: Methylglyoxal Metabolism
Organism: Amorphus coralli DSM 19760
5 reactions and 9 genes.
The model file names no subsystems; reactions are grouped by the subsystem or pathway that their identifiers have in BiGG, VMH, KEGG or MetaCyc, so a group may be only a fragment of its pathway.

1. Lacaldehyde reductase (R-propane-1,2-diol forming) (LCARR), EC 1.1.1.77
   H+ + D-Lactaldehyde + NADH <-> (R)-Propane-1,2-diol + NAD+  (cytosol)
   Genes: WP_018698546.1

2. Methylglyoxal synthase (MGSA), EC 4.2.3.3
   Dihydroxyacetone phosphate -> Methylglyoxal + Phosphate  (cytosol)
   Genes: WP_018698271.1 or WP_018700182.1 (can also be spontaneous)

3. Aldose reductase (methylglyoxal) (ALR2), EC 1.1.1.-
   H+ + Methylglyoxal + NADPH -> Acetol + NADP+  (cytosol)
   Genes: WP_018698178.1 or WP_018698267.1 or WP_018698707.1

4. Lactoylglutathione lyase (LGTHL), EC 4.4.1.5
   Reduced glutathione + Methylglyoxal -> (R)-S-Lactoylglutathione  (cytosol)
   Genes: WP_018699626.1

5. Hydroxyacylglutathione hydrolase (GLYOX), EC 3.1.2.6
   H2O + (R)-S-Lactoylglutathione -> Reduced glutathione + H+ + D-Lactate  (cytosol)
   Genes: WP_018698829.1 or WP_018701363.1

Genes: WP_018698178.1, WP_018698267.1, WP_018698707.1, WP_018698829.1, WP_018701363.1, WP_018698546.1, WP_018699626.1, WP_018698271.1, WP_018700182.1